Glycogen biosynthesis in Serinibacter salmoneus

Class: Glycan biosynthesis. Proteins placed by automatic annotation (unreviewed entries).

Member: glucose-1-phosphate adenylyltransferase (EC 2.7.7.27). Genes: glgC (ATL40_1381, A0A2A9D1T2)
  alpha-D-glucose 1-phosphate + ATP + H(+) = ADP-alpha-D-glucose + diphosphate [RHEA:12120]
Member: maltokinase (EC 2.7.1.175). Genes: glgB (ATL40_1869, A0A2A9D2U1)
  D-maltose + ATP = alpha-maltose 1-phosphate + ADP + H(+) [RHEA:31915]
